Hyaluronan biosynthesis in Pongo abelii

Class: Glycan biosynthesis. Proteins placed by automatic annotation (unreviewed entries).

Member: hyaluronan synthase (EC 2.4.1.212). Genes: HAS2 (H2PR41)
  [hyaluronan](n) + UDP-N-acetyl-alpha-D-glucosamine = N-acetyl-beta-D-glucosaminyl-(1->4)-[hyaluronan](n) + UDP + H(+) [RHEA:20465]
  N-acetyl-beta-D-glucosaminyl-(1->4)-[hyaluronan](n) + UDP-alpha-D-glucuronate = [hyaluronan](n+1) + UDP + H(+) [RHEA:12528]
